A KEGG organism pathway
Organism: Paucilactobacillus oligofermentans (Prokaryotes > Bacteria > Bacilli > Paucilactobacillus)
Projected from a reference pathway through KEGG orthologs, so not all of it need apply to this organism.

[Genes]
- LACOL_0209: Amino acid ABC transporter substrate-binding component [K02424]
- LACOL_0279: L-cystine ABC transporter periplasmic L-cystine-binding protein [K02424]
- LACOL_0975: RNA polymerase sigma factor rpoD [K03086]

The pathway described above: Flagellar assembly - Paucilactobacillus oligofermentans
KEGG pathway lol02040
Class: Cellular Processes > Cell motility
